secologanin and strictosidine biosynthesis in Chlorella ohadii
Subsystem of Chlorella Ohadii GEM (fayazsoleymani/c_ohadii_GEM), a genome-scale metabolic model of Chlorella ohadii. It holds 3 reactions and 6 genes.
The model file names no subsystems; reactions are grouped by the subsystem or pathway that their identifiers have in BiGG, VMH, KEGG or MetaCyc, so a group may be only a fragment of its pathway.

1. deoxyribodipyrimidine photolyase (RXN-19245), EC 4.1.99.3
   a dimer of adjacent thymidines in DNA + hn => two adjacent thymidines in DNA  (cytoplasm)
   Genes: KAI7839727.1 or KAI7843632.1

2. 4-nitrobenzaldehyde reductase (RXN0-5141), EC 1.1.1.91
   4-nitrobenzaldehyde + NADPH + H+ => 4-nitrobenzyl alcohol + NADP+  (cytoplasm)
   Genes: KAI7839602.1 or KAI7840058.1 or KAI7842709.1

3. palmitoleoyl-[acp] thioesterase (RXN-9550), EC 3.1.2.14
   Palmitoleoyl-ACPs + H2O => Acyl-carrier protein + palmitoleate + H+  (cytoplasm)
   Genes: KAI7839418.1